Organism: Ceratophyllum demersum
Source: MapMan bin assignment (PLAZA 5.0)

Genes assigned to this bin (4):
CDE05G3084, CDE06G0252, CDE05G0739, CDE07G0804

MapMan bin: Cytoskeleton organisation > microfilament network > myosin microfilament-based motor protein activities > myosin receptor (MyoB)
Identifier: 20.2.4.3
Parent bin: Cytoskeleton organisation > microfilament network > myosin microfilament-based motor protein activities
